Gastric acid secretion - Chlorocebus sabaeus (green monkey)
KEGG pathway csab04971
Organism: Chlorocebus sabaeus (green monkey) (Eukaryotes > Animals > Mammals > Primates)
Genes are placed on KEGG's reference pathway by orthology. The organism may not use every step.
Class: Organismal Systems > Digestive system

Gastric acid is a key factor in normal upper gastrointestinal functions, including protein digestion and calcium and iron absorption, as well as providing some protection against bacterial infections. The principal stimulants of acid secretion at the level of the parietal cell are histamine (paracrine), gastrin (hormonal), and acetycholine (ACh; neurocrine). Stimulation of acid secretion typically involves an initial elevation of intracellular calcium and cAMP, followed by activation of protein kinase cascades, which trigger the translocation of the proton pump, H+,K+-ATPase, from cytoplasmic tubulovesicles to the apical plasma membrane and thereby H+ secretion into the stomach lumen.

[Interactions and regulation (reference wiring, genes placed by orthology)]
* Acetylcholine activates CHRM3.
* CHRM3 activates GNAQ.
* GNAQ activates PLCB3 group (PLCB3, PLCB4, PLCB1, PLCB2).
* PLCB3 group activates D-myo-Inositol 1,4,5-trisphosphate.
* D-myo-Inositol 1,4,5-trisphosphate activates ITPR1/ITPR2/ITPR3.
* Diacylglycerol activates PLCB3 group and PRKCA/PRKCB/PRKCG.
* PRKCA/PRKCB/PRKCG activates EZR by phosphorylation.
* EZR binds ACTG1 group (ACTG1, ACTB, 103215020 [ACTB_G1], 103217237 [ACTB_G1], 103219323 [ACTB_G1], 103240948 [ACTB_G1]).
* GAST activates CCKBR.
* CCKBR activates GNAQ.
* Calcium cation activates CALML4 group (CALML4, CALML5, CALML3, CALM1, CALM3, CALM2).
* CALML4 group activates CAMK2D group (CAMK2D, CAMK2G, CAMK2B, CAMK2A) and MYLK4 group (MYLK4, MYLK, MYLK3, MYLK2).
* SST activates SSTR2.
* SSTR2 activates GNAI2/GNAI3/GNAI1.
* GNAI2/GNAI3/GNAI1 inhibits ADCY1 group (ADCY1, ADCY2, ADCY3, ADCY4, ADCY5, ADCY6, ADCY7, ADCY8, ADCY9).
* ADCY1 group activates 3',5'-Cyclic AMP.
* 3',5'-Cyclic AMP activates PRKACG/PRKACB/PRKACA.
* 3',5'-Cyclic AMP indirectly activates KCNE2/KCNQ1 and KCNJ1 group (KCNJ1, KCNJ2, KCNJ10, KCNJ15, KCNJ16).
* PRKACG/PRKACB/PRKACA activates EZR by phosphorylation.
* Histamine activates HRH2.
* HRH2 activates GNAS/103243499 [GNAS].
* GNAS/103243499 [GNAS] activates ADCY1 group.

[Genes]
* CHRM3 (103230829): cholinergic receptor muscarinic 3 [K04131]
* GAST (103243442): gastrin [K13768]
* CCKBR (103241561): cholecystokinin [K04195]
* GNAQ (103219624): G protein subunit alpha q [K04634]
* PLCB3 (103233299): phospholipase [K05858; EC 3.1.4.11]
* PLCB4 (103246591): phospholipase [K05858; EC 3.1.4.11]
* PLCB1 (103246657): phospholipase [K05858; EC 3.1.4.11]
* PLCB2 (103245842): phospholipase [K05858; EC 3.1.4.11]
* PRKCA (103243171): protein kinase [K02677; EC 2.7.11.13]
* PRKCB (103229829): protein kinase [K19662; EC 2.7.11.13]
* PRKCG (103235232): protein kinase [K19663; EC 2.7.11.13]
* EZR (103240807): ezrin [K08007]
* ACTG1 (103243719): actin gamma 1 [K05692]
* 103215020: actin, cytoplasmic 2-like [K05692]
* ACTB (103246953): actin beta [K05692]
* 103217237: actin, cytoplasmic 2-like [K05692]
* 103219323: actin, cytoplasmic 1 [K05692]
* 103240948: actin, cytoplasmic 2-like [K05692]
* ITPR1 (103227941): inositol 1,4,5-trisphosphate receptor type 1 [K04958]
* ITPR2 (103218776): inositol 1,4,5-trisphosphate receptor type 2 [K04959]
* ITPR3 (103221654): inositol 1,4,5-trisphosphate receptor type 3 [K04960]
* CALML4 (103245424): calmodulin like 4 [K02183]
* CALML5 (103237820): calmodulin like 5 [K02183]
* CALML3 (103237822): calmodulin like 3 [K02183]
* CALM1 (103229541): calmodulin 1 [K02183]
* CALM3 (103234915): calmodulin 3 [K02183]
* CALM2 (103220326): calmodulin 2 [K02183]
* CAMK2D (103236144): calcium/calmodulin dependent protein kinase II delta [K04515; EC 2.7.11.17]
* CAMK2G (103215984): calcium/calmodulin dependent protein kinase II gamma [K04515; EC 2.7.11.17]
* CAMK2B (103226136): calcium/calmodulin dependent protein kinase II beta [K04515; EC 2.7.11.17]
* CAMK2A (103244792): calcium/calmodulin dependent protein kinase II alpha [K04515; EC 2.7.11.17]
* MYLK4 (103222295): myosin light chain kinase family member 4 [K00907; EC 2.7.11.18]
* MYLK (103228167): myosin light chain kinase [K00907; EC 2.7.11.18]
* MYLK3 (103232215): myosin light chain kinase 3 [K00907; EC 2.7.11.18]
* MYLK2 (103248051): myosin light chain kinase 2 [K00907; EC 2.7.11.18]
* HRH2 (103245018): histamine receptor H2 [K04150]
* GNAS (103243509): GNAS complex locus [K04632]
* 103243499: neuroendocrine secretory protein 55 [K04632]
* ADCY1 (103226115): adenylate cyclase 1 [K08041; EC 4.6.1.1]
* ADCY2 (103214981): adenylate cyclase 2 [K08042; EC 4.6.1.1]
* ADCY3 (103220665): adenylate cyclase 3 [K08043; EC 4.6.1.1]
* ADCY4 (103228726): adenylate cyclase 4 [K08044; EC 4.6.1.1]
* ADCY5 (103228169): adenylate cyclase 5 [K08045; EC 4.6.1.1]
* ADCY6 (103238242): adenylate cyclase 6 [K08046; EC 4.6.1.1]
* ADCY7 (103232667): adenylate cyclase 7 [K08047; EC 4.6.1.1]
* ADCY8 (103237447): adenylate cyclase 8 [K08048; EC 4.6.1.1]
* ADCY9 (103227576): adenylate cyclase 9 [K08049; EC 4.6.1.1]
* SST (103241883): somatostatin [K05237]
* SSTR2 (103243106): somatostatin receptor 2 [K04218]
* GNAI2 (103227664): G protein subunit alpha i2 [K04630]
* GNAI3 (103224284): G protein subunit alpha i3 [K04630]
* GNAI1 (103226652): G protein subunit alpha i1 [K04630]
* PRKACG (103219549): protein kinase cAMP-activated catalytic subunit gamma [K04345; EC 2.7.11.11]
* PRKACB (103224540): protein kinase cAMP-activated catalytic subunit beta [K04345; EC 2.7.11.11]
* PRKACA (103234377): cAMP-dependent protein kinase catalytic subunit alpha-like [K04345; EC 2.7.11.11]
* ATP4A (103234521): ATPase H+/K+ transporting alpha subunit [K01542; EC 7.2.2.19]
* ATP4B (103214853): ATPase H+/K+ transporting beta subunit [K01543; EC 7.2.2.19]
* KCNE2 (103216576): potassium voltage-gated channel subfamily E regulatory subunit 2 [K04896]
* KCNQ1 (103241079): potassium voltage-gated channel subfamily Q member 1 [K04926]
* KCNJ1 (103248815): potassium voltage-gated channel subfamily J member 1 [K04995]
* KCNJ2 (103243128): potassium voltage-gated channel subfamily J member 2 [K04996]
* KCNJ10 (103223738): potassium voltage-gated channel subfamily J member 10 [K05003]
* KCNJ15 (103218787): potassium voltage-gated channel subfamily J member 15 [K05008]
* KCNJ16 (103243130): potassium voltage-gated channel subfamily J member 16 [K05009]
* CFTR (103226777): cystic fibrosis transmembrane conductance regulator [K05031; EC 5.6.1.6]
* KCNK2 (103230096): potassium two pore domain channel subfamily K member 2 [K04913]
* KCNK10 (103229492): potassium two pore domain channel subfamily K member 10 [K04920]
* ATP1A3 (103234751): ATPase Na+/K+ transporting subunit alpha 3 [K01539; EC 7.2.2.13]
* ATP1A4 (103223730): ATPase Na+/K+ transporting subunit alpha 4 [K01539; EC 7.2.2.13]
* ATP1A2 (103223733): ATPase Na+/K+ transporting subunit alpha 2 [K01539; EC 7.2.2.13]
* ATP1A1 (103224143): ATPase Na+/K+ transporting subunit alpha 1 [K01539; EC 7.2.2.13]
* ATP1B2 (103242319): ATPase Na+/K+ transporting subunit beta 2 [K01540]
* ATP1B1 (103230624): ATPase Na+/K+ transporting subunit beta 1 [K01540]
* ATP1B4 (103247357): ATPase Na+/K+ transporting family member beta 4 [K01540]
* ATP1B3 (103241560): ATPase Na+/K+ transporting subunit beta 3 [K01540]
* SLC9A1 (103225299): solute carrier family 9 member A1 [K05742]
* SLC9A4 (103241165): solute carrier family 9 member A4 [K13961]
* CA2 (103237071): carbonic anhydrase 2 [K18245; EC 4.2.1.1]
* SLC26A7 (103237112): solute carrier family 26 member 7 [K13962]
* SLC4A2 (103227241): solute carrier family 4 member 2 [K13855]

[Compounds on the reference map, across all species]
H2O; CO2; Calcium cation; H+; Diacylglycerol; Potassium cation; HCO3-; Histamine; 3',5'-Cyclic AMP; Cl-; D-myo-Inositol 1,4,5-trisphosphate; Sodium cation; Carbonic acid; Acetylcholine

[Related pathways]
* Calcium signaling pathway; Tight junction; Protein digestion and absorption
